Pathway: Cysteine and methionine metabolism - Ketobacter alkanivorans
KEGG pathway kak00270
Organism: Ketobacter alkanivorans (Prokaryotes > Bacteria > other Gammaproteobacteria > Ketobacter)
Derived from the reference map by orthology, which does not show that the pathway is active here.
Class: Metabolism > Amino acid metabolism

Cysteine and methionine are sulfur-containing amino acids. Cysteine is synthesized from serine through different pathways in different organism groups. In bacteria and plants, cysteine is converted from serine (via acetylserine) by transfer of hydrogen sulfide. In animals, methionine-derived homocysteine is used as sulfur source and its condensation product with serine (cystathionine) is converted to cysteine. Cysteine is metabolized to pyruvate in multiple routes. Methionine is an essential amino acid, which animals cannot synthesize. In bacteria and plants, methionine is synthesized from aspartate. S-Adenosylmethionine (SAM), synthesized from methionine and ATP, is a methyl group donor in many important transfer reactions including DNA methylation for regulation of gene expression. SAM may also be used to regenerate methionine in the methionine salvage pathway.

## Cysteine biosynthesis, serine => cysteine (module M00021, complete in this genome)
1. L-Serine <=> O-Acetyl-L-serine. L-Serine + Acetyl-CoA <=> O-Acetyl-L-serine + CoA (R00586, EC 2.3.1.30). Catalysed by serine O-acetyltransferase: cysE (Kalk_05485).
2. O-Acetyl-L-serine + Hydrogen sulfide => L-Cysteine. O-Acetyl-L-serine + Hydrogen sulfide <=> L-Cysteine + Acetate (R00897, EC 2.5.1.47). Catalysed by cysteine synthase: cysK (Kalk_20530).

## Methionine salvage pathway (module M00034, partly present)
1. L-Methionine => S-Adenosyl-L-methionine. Orthophosphate + Diphosphate + S-Adenosyl-L-methionine <=> ATP + L-Methionine + H2O (R00177, EC 2.5.1.6). Catalysed by S-adenosylmethionine synthetase: Kalk_13055.
2. S-Adenosyl-L-methionine => S-Adenosylmethioninamine. S-Adenosyl-L-methionine + H+ <=> S-Adenosylmethioninamine + CO2 (R00178, EC 4.1.1.50). Catalysed by S-adenosylmethionine decarboxylase: Kalk_07245.
3. S-Adenosylmethioninamine => 5'-Methylthioadenosine. S-Adenosylmethioninamine + Putrescine <=> 5'-Methylthioadenosine + Spermidine (R01920, EC 2.5.1.16). Catalysed by spermidine synthase: Kalk_09340.
4. 5'-Methylthioadenosine => 5-Methylthio-D-ribose. Reaction R01401. No gene is listed for this step.
5. 5-Methylthio-D-ribose => S-Methyl-5-thio-D-ribose 1-phosphate. Reaction R04143. No gene is listed for this step.
* Alternative to steps 4-5: 5'-Methylthioadenosine => S-Methyl-5-thio-D-ribose 1-phosphate. 5'-Methylthioadenosine + Orthophosphate <=> Adenine + S-Methyl-5-thio-D-ribose 1-phosphate (R01402, EC 2.4.2.28). Catalysed by purine-nucleoside/S-methyl-5'-thioadenosine phosphorylase / adenosine deaminase: Kalk_05695.
6. S-Methyl-5-thio-D-ribose 1-phosphate <=> S-Methyl-5-thio-D-ribulose 1-phosphate (R04420, EC 5.3.1.23). Catalysed by methylthioribose-1-phosphate isomerase: mtnA (Kalk_03700).
7. S-Methyl-5-thio-D-ribulose 1-phosphate => 2,3-Diketo-5-methylthiopentyl-1-phosphate. S-Methyl-5-thio-D-ribulose 1-phosphate <=> 2,3-Diketo-5-methylthiopentyl-1-phosphate + H2O (R07392, EC 4.2.1.109). Catalysed by methylthioribulose-1-phosphate dehydratase: Kalk_01725.
8. 2,3-Diketo-5-methylthiopentyl-1-phosphate => 2-Hydroxy-3-keto-5-methylthiopentenyl-1-phosphate. Reaction R07393. No gene is listed for this step.
9. 2-Hydroxy-3-keto-5-methylthiopentenyl-1-phosphate => 1,2-Dihydroxy-5-(methylthio)pent-1-en-3-one. Reaction R07394. No gene is listed for this step.
* Alternative to steps 8-9: 2,3-Diketo-5-methylthiopentyl-1-phosphate => 1,2-Dihydroxy-5-(methylthio)pent-1-en-3-one. 2,3-Diketo-5-methylthiopentyl-1-phosphate + H2O <=> 1,2-Dihydroxy-5-(methylthio)pent-1-en-3-one + Orthophosphate (R07395, EC 3.1.3.77). Catalysed by enolase-phosphatase E1: mtnC (Kalk_01715).
10. 1,2-Dihydroxy-5-(methylthio)pent-1-en-3-one => 4-Methylthio-2-oxobutanoic acid. 1,2-Dihydroxy-5-(methylthio)pent-1-en-3-one + Oxygen <=> 4-Methylthio-2-oxobutanoic acid + Formate (R07364, EC 1.13.11.54). Catalysed by 1,2-dihydroxy-3-keto-5-methylthiopentene dioxygenase: Kalk_01720.
11. 4-Methylthio-2-oxobutanoic acid => L-Methionine. Reaction R07396 or R12507. No gene is listed for this step.

## Methionine biosynthesis, aspartate => homoserine => methionine (module M00017, partly present)
1. L-Aspartate => 4-Phospho-L-aspartate. ATP + L-Aspartate <=> ADP + 4-Phospho-L-aspartate (R00480, EC 2.7.2.4). Catalysed by aspartate kinase: Kalk_04265, Kalk_09070.
2. 4-Phospho-L-aspartate => L-Aspartate 4-semialdehyde. L-Aspartate 4-semialdehyde + Orthophosphate + NADP+ <=> 4-Phospho-L-aspartate + NADPH + H+ (R02291, EC 1.2.1.11). Catalysed by aspartate-semialdehyde dehydrogenase: Kalk_01635.
3. L-Aspartate 4-semialdehyde <=> L-Homoserine. L-Homoserine + NAD+ <=> L-Aspartate 4-semialdehyde + NADH + H+ (R01773, EC 1.1.1.3). Catalysed by homoserine dehydrogenase: Kalk_05095. Alternatively: L-Homoserine + NADP+ <=> L-Aspartate 4-semialdehyde + NADPH + H+ (R01775, EC 1.1.1.3). Catalysed by homoserine dehydrogenase: Kalk_05095.
4. L-Homoserine <=> O-Succinyl-L-homoserine. Succinyl-CoA + L-Homoserine <=> CoA + O-Succinyl-L-homoserine (R01777, EC 2.3.1.46). Catalysed by homoserine O-acetyltransferase/O-succinyltransferase: Kalk_12875.
5. O-Succinyl-L-homoserine => L-Cystathionine. Reaction R03260. No gene is listed for this step.
6. From the product of step 3: L-Homoserine => O-Phospho-L-homoserine. Reaction R01771. No gene is listed for this step.
7. O-Phospho-L-homoserine => L-Cystathionine. Reaction R13363. No gene is listed for this step.
8. L-Cystathionine => L-Homocysteine. Reaction R01286. No gene is listed for this step.
9. L-Homocysteine => L-Methionine. 5-Methyltetrahydrofolate + L-Homocysteine <=> Tetrahydrofolate + L-Methionine (R00946, EC 2.1.1.13). Catalysed by 5-methyltetrahydrofolate--homocysteine methyltransferase: Kalk_01335.

## Further reactions
* S-Adenosyl-L-homocysteine => L-Homocysteine. S-Adenosyl-L-homocysteine + H2O <=> Adenosine + L-Homocysteine (R00192, EC 3.13.2.1). Catalysed by adenosylhomocysteinase: Kalk_13050.
* 5'-Methylthioadenosine => 5'-S-Methyl-5'-thioinosine. 5'-Methylthioadenosine + H2O <=> 5'-S-Methyl-5'-thioinosine + Ammonia (R09660, EC 3.5.4.31). Catalysed by 5-methylthioadenosine/S-adenosylhomocysteine deaminase: Kalk_03705.
* 5'-S-Methyl-5'-thioinosine => S-Methyl-5-thio-D-ribose 1-phosphate. 5'-S-Methyl-5'-thioinosine + Orthophosphate <=> Hypoxanthine + S-Methyl-5-thio-D-ribose 1-phosphate (R09668, EC 2.4.2.44). Catalysed by 5'-methylthioinosine phosphorylase: mtnP (Kalk_02995).
* 1,2-Dihydroxy-5-(methylthio)pent-1-en-3-one => 3-(Methylthio)propanoate. 1,2-Dihydroxy-5-(methylthio)pent-1-en-3-one + Oxygen <=> 3-(Methylthio)propanoate + Formate + CO (R07363, EC 1.13.11.53). Catalysed by 1,2-dihydroxy-3-keto-5-methylthiopentene dioxygenase: Kalk_01720.
* S-Inosyl-L-homocysteine => S-Adenosyl-L-homocysteine. S-Adenosyl-L-homocysteine + H2O <=> S-Inosyl-L-homocysteine + Ammonia (R00193, EC 3.5.4.28). Catalysed by 5-methylthioadenosine/S-adenosylhomocysteine deaminase: Kalk_03705.
* L-Homoserine => O-Acetyl-L-homoserine. Acetyl-CoA + L-Homoserine <=> CoA + O-Acetyl-L-homoserine (R01776, EC 2.3.1.31). Catalysed by homoserine O-acetyltransferase/O-succinyltransferase: Kalk_12875.
* 2-Oxobutanoate <=> (S)-2-Aminobutanoate. (S)-2-Aminobutanoate + 2-Oxoglutarate <=> 2-Oxobutanoate + L-Glutamate (R10991, EC 2.6.1.42). Catalysed by branched-chain amino acid aminotransferase: Kalk_13870.
* (S)-2-Aminobutanoate => gamma-L-Glutamyl-L-2-aminobutyrate. ATP + L-Glutamate + (S)-2-Aminobutanoate <=> ADP + Orthophosphate + gamma-L-Glutamyl-L-2-aminobutyrate (R10993, EC 6.3.2.2). Catalysed by glutamate---cysteine ligase: Kalk_08945.
* gamma-L-Glutamyl-L-2-aminobutyrate => Ophthalmate. ATP + gamma-L-Glutamyl-L-2-aminobutyrate + Glycine <=> ADP + Orthophosphate + Ophthalmate (R10994, EC 6.3.2.3). Catalysed by glutathione synthase: Kalk_12960.
* O-Succinyl-L-homoserine => L-Homocysteine. O-Succinyl-L-homoserine + Hydrogen sulfide <=> L-Homocysteine + Succinate (R01288, EC 2.5.1.-). Catalysed by O-succinylhomoserine sulfhydrylase: Kalk_01580.
* O-Phospho-L-serine <=> 3-Phosphonooxypyruvate. O-Phospho-L-serine + 2-Oxoglutarate <=> 3-Phosphonooxypyruvate + L-Glutamate (R04173, EC 2.6.1.52). Catalysed by phosphoserine aminotransferase: Kalk_03690, Kalk_10995.
* 3-Phosphonooxypyruvate <=> 3-Phospho-D-glycerate. 3-Phospho-D-glycerate + NAD+ <=> 3-Phosphonooxypyruvate + NADH + H+ (R01513, EC 1.1.1.95). Catalysed by D-3-phosphoglycerate dehydrogenase / 2-oxoglutarate reductase: Kalk_10990, Kalk_13365.
* O-Phospho-L-serine => L-Cysteine. O-Phospho-L-serine + Hydrogen sulfide <=> L-Cysteine + Orthophosphate (R07274, EC 2.5.1.47). Catalysed by cysteine synthase: cysK.
* O-Acetyl-L-serine => S-Sulfo-L-cysteine. O-Acetyl-L-serine + Thiosulfate <=> S-Sulfo-L-cysteine + Acetate (R03132, EC 2.5.1.144). Catalysed by S-sulfo-L-cysteine synthase (O-acetyl-L-serine-dependent): Kalk_04810.
* (2R)-3-Sulfolactate <=> 3-Sulfopyruvate. (2R)-3-Sulfolactate + NAD+ <=> 3-Sulfopyruvate + NADH + H+ (R07136, EC 1.1.1.37). Catalysed by malate dehydrogenase: Kalk_20930.

## Compounds on the reference map, across all species
S-Adenosyl-L-methionine; S-Adenosyl-L-homocysteine; Pyruvate; L-Alanine; L-Aspartate; Glutathione; Sulfate; L-Serine; L-Methionine; Sulfite; L-Cysteine; 2-Oxobutanoate; L-Homocysteine; 5'-Methylthioadenosine; 3-Phospho-D-glycerate; L-Homoserine; Hydrogen sulfide; Methanethiol; L-Aspartate 4-semialdehyde; L-Cystine; L-Cysteate; 3-Sulfino-L-alanine; D-Cysteine; Mercaptopyruvate; O-Acetyl-L-serine; O-Phospho-L-serine; O-Acetyl-L-homoserine; O-Succinyl-L-homoserine; S-Adenosylmethioninamine; 4-Methylthio-2-oxobutanoic acid; 1-Aminocyclopropane-1-carboxylate; L-Homocystine; Thiocysteine; Dehydroalanine; L-Cystathionine; (S)-2-Aminobutanoate; L-Methionine S-oxide; 4-Phospho-L-aspartate; 5-Methylthio-D-ribose; N-Formylmethionine; 3-Phosphonooxypyruvate; S-Inosyl-L-homocysteine; S-Ribosyl-L-homocysteine; S-Methyl-5-thio-D-ribose 1-phosphate; S-Methyl-5-thio-D-ribulose 1-phosphate; Nicotianamine; Aminoacyl-L-methionine; S-Glutathionyl-L-cysteine; 3-Sulfinylpyruvate; 3-Sulfopyruvate; 3-Mercaptolactate; S-Sulfo-L-cysteine; Ethylene; 3-(Methylthio)propanoate; Sulfur dioxide; 1-Deoxy-D-xylulose 5-phosphate; HSO3-; (S)-3-Sulfolactate; (2R)-3-Sulfolactate; 1,2-Dihydroxy-5-(methylthio)pent-1-en-3-one; 2,3-Diketo-5-methylthiopentyl-1-phosphate; 2-Hydroxy-3-keto-5-methylthiopentenyl-1-phosphate; N-Acyl-L-homoserine lactone; 5'-S-Methyl-5'-thioinosine; gamma-L-Glutamyl-L-2-aminobutyrate; Ophthalmate; S-Methyl-1-thio-D-xylulose 5-phosphate

## Modules complete in this genome
* Cysteine biosynthesis, serine => cysteine (M00021)

## Related pathways
* Glycolysis / Gluconeogenesis; Alanine, aspartate and glutamate metabolism; Glycine, serine and threonine metabolism; Valine, leucine and isoleucine biosynthesis; Taurine and hypotaurine metabolism; Glutathione metabolism; Pyruvate metabolism; Propanoate metabolism; Pantothenate and CoA biosynthesis; Terpenoid backbone biosynthesis; Sulfur metabolism
